# Biotin metabolism - Sphingobium cloacae
KEGG pathway sclo00780
Organism: Sphingobium cloacae (Prokaryotes > Bacteria > Alphaproteobacteria > Sphingobium)
Genes are placed on KEGG's reference pathway by orthology. The organism may not use every step.
Only part of this genome's gene assignments is listed here.
Class: Metabolism > Metabolism of cofactors and vitamins

Biotin (vitamin H or vitamin B7) is the essential cofactor of biotin-dependent carboxylases, such as pyruvate carboxylase and acetyl-CoA carboxylase. Mammals cannot synthesize biotin, while in bacteria, fungi, and plants it is synthesized from pimelate thioester through different pathways. In E. coli and many organisms, pimelate thioester is derived from malonyl-ACP. The pathway starts with the methylation to malonyl-ACP methyl ester, followed by the fatty acid chain elongation cycle to form pimeloyl-ACP methyl ester, which is then demethylated to form pimeloyl-ACP. Pimeloyl-ACP is converted to biotin through the final four steps in the biotin bicyclic ring assembly, which are conserved among biotin-producing organisms. In B. subtilis, biotin is derived from pimeloyl-ACP formed by oxidative cleavage of long-chain acyl-ACPs. Some bacteria synthesize biotin from pimeloyl-CoA derived from pimelate. Biotin is covalently attached to biotin-dependent carboxylase by biotin protein ligase, also known as holocarboxylase synthase in mammals, to form an active holocarboxylase. After degradation of the biotinylated carboxylase into biocytin, it is further degraded by biotinidase to release free biotin, which is recycled in holocarboxylase synthesis. Biotin is catabolized by beta-oxidation of the valeric acid side chain or oxidation of sulfur in the heterocyclic ring.

Biotin biosynthesis, pimeloyl-ACP/CoA => biotin (module M00123, complete in this genome):
Step 1: Pimeloyl-[acyl-carrier protein] => 8-Amino-7-oxononanoate. Pimeloyl-[acyl-carrier protein] + L-Alanine <=> 8-Amino-7-oxononanoate + Acyl-carrier protein + CO2 (R10124, EC 2.3.1.47). Catalysed by 8-amino-7-oxononanoate synthase: SCLO_1020750.
Step 2: New starting compound: Pimeloyl-CoA => 8-Amino-7-oxononanoate. Pimeloyl-CoA + L-Alanine <=> 8-Amino-7-oxononanoate + CoA + CO2 (R03210, EC 2.3.1.47). Catalysed by 8-amino-7-oxononanoate synthase: SCLO_1020750.
Step 3: 8-Amino-7-oxononanoate => 7,8-Diaminononanoate. S-Adenosyl-L-methionine + 8-Amino-7-oxononanoate <=> S-Adenosyl-4-methylthio-2-oxobutanoate + 7,8-Diaminononanoate (R03231, EC 2.6.1.62). Catalysed by adenosylmethionine---8-amino-7-oxononanoate aminotransferase: SCLO_1020720.
Step 4: 7,8-Diaminononanoate => Dethiobiotin. ATP + 7,8-Diaminononanoate + CO2 <=> ADP + Orthophosphate + Dethiobiotin (R03182, EC 6.3.3.3). Catalysed by dethiobiotin synthetase: SCLO_1020740.
Step 5: Dethiobiotin => Biotin. Dethiobiotin + Sulfur donor + 2 S-Adenosyl-L-methionine + 2 e- + 2 H+ <=> Biotin + 2 L-Methionine + 2 5'-Deoxyadenosine (R01078, EC 2.8.1.6). Catalysed by biotin synthase: SCLO_1009170.

Pimeloyl-ACP biosynthesis, BioC-BioH pathway, malonyl-ACP => pimeloyl-ACP (module M00572, partly present):
Step 1: Malonyl-[acyl-carrier protein] => Malonyl-[acp] methyl ester. S-Adenosyl-L-methionine + Malonyl-[acyl-carrier protein] <=> S-Adenosyl-L-homocysteine + Malonyl-[acp] methyl ester (R09543, EC 2.1.1.197). Catalysed by malonyl-CoA O-methyltransferase: SCLO_1031100.
Step 2: Malonyl-[acp] methyl ester => 3-Ketoglutaryl-[acp] methyl ester. Malonyl-[acp] methyl ester + Malonyl-[acyl-carrier protein] <=> 3-Ketoglutaryl-[acp] methyl ester + CO2 + Acyl-carrier protein (R10115, EC 2.3.1.179). Catalysed by 3-oxoacyl-[acyl-carrier-protein] synthase II: SCLO_1012320.
Step 3: 3-Ketoglutaryl-[acp] methyl ester => 3-Hydroxyglutaryl-[acp] methyl ester. 3-Ketoglutaryl-[acp] methyl ester + NADPH + H+ <=> 3-Hydroxyglutaryl-[acp] methyl ester + NADP+ (R10116, EC 1.1.1.100). Catalysed by 3-oxoacyl-[acyl-carrier protein] reductase: SCLO_1006340, SCLO_1012340.
Step 4: 3-Hydroxyglutaryl-[acp] methyl ester => Enoylglutaryl-[acp] methyl ester. 3-Hydroxyglutaryl-[acp] methyl ester <=> Enoylglutaryl-[acp] methyl ester + H2O (R10117, EC 4.2.1.59). Catalysed by 3-hydroxyacyl-[acyl-carrier-protein] dehydratase: SCLO_1027930.
Step 5: Enoylglutaryl-[acp] methyl ester => Glutaryl-[acp] methyl ester. Enoylglutaryl-[acp] methyl ester + NADPH + H+ <=> Glutaryl-[acp] methyl ester + NADP+ (R10118, EC 1.3.1.10). Catalysed by enoyl-[acyl-carrier protein] reductase I: SCLO_1001430, SCLO_1002110, SCLO_1029940, SCLO_2001280.
Step 6: Glutaryl-[acp] methyl ester => 3-Ketopimeloyl-[acp] methyl ester. Glutaryl-[acp] methyl ester + Malonyl-[acyl-carrier protein] <=> 3-Ketopimeloyl-[acp] methyl ester + CO2 + Acyl-carrier protein (R10119, EC 2.3.1.179). Catalysed by 3-oxoacyl-[acyl-carrier-protein] synthase II: SCLO_1012320.
Step 7: 3-Ketopimeloyl-[acp] methyl ester => 3-Hydroxypimeloyl-[acp] methyl ester. 3-Ketopimeloyl-[acp] methyl ester + NADPH + H+ <=> 3-Hydroxypimeloyl-[acp] methyl ester + NADP+ (R10120, EC 1.1.1.100). Catalysed by 3-oxoacyl-[acyl-carrier protein] reductase: SCLO_1006340, SCLO_1012340.
Step 8: 3-Hydroxypimeloyl-[acp] methyl ester => Enoylpimeloyl-[acp] methyl ester. 3-Hydroxypimeloyl-[acp] methyl ester <=> Enoylpimeloyl-[acp] methyl ester + H2O (R10121, EC 4.2.1.59). Catalysed by 3-hydroxyacyl-[acyl-carrier-protein] dehydratase: SCLO_1027930.
Step 9: Enoylpimeloyl-[acp] methyl ester => Pimeloyl-[acyl-carrier protein] methyl ester. Enoylpimeloyl-[acp] methyl ester + NADPH + H+ <=> Pimeloyl-[acyl-carrier protein] methyl ester + NADP+ (R10122, EC 1.3.1.10). Catalysed by enoyl-[acyl-carrier protein] reductase I: SCLO_1001430, SCLO_1002110, SCLO_1029940, SCLO_2001280.
Step 10: Pimeloyl-[acyl-carrier protein] methyl ester => Pimeloyl-[acyl-carrier protein]. Reaction R09725.

Further reactions:
- 8-Amino-7-(carboxyamino)nonanoate => Dethiobiotin. 8-Amino-7-(carboxyamino)nonanoate + ATP <=> Dethiobiotin + ADP + Orthophosphate (R12934, EC 6.3.3.3). Catalysed by dethiobiotin synthetase: SCLO_1020740.
- Biotin => Biotinyl-5'-AMP. ATP + Biotin <=> Diphosphate + Biotinyl-5'-AMP (R01074, EC 6.3.4.15). Catalysed by BirA family transcriptional regulator, biotin operon repressor / biotin---[acetyl-CoA-carboxylase] ligase: SCLO_1011500.
- Biotinyl-5'-AMP => Holo-[carboxylase]. Biotinyl-5'-AMP + Apo-[carboxylase] <=> AMP + Holo-[carboxylase] (R05145, EC 6.3.4.15). Catalysed by BirA family transcriptional regulator, biotin operon repressor / biotin---[acetyl-CoA-carboxylase] ligase: SCLO_1011500.

Modules complete in this genome:
- Biotin biosynthesis, pimeloyl-ACP/CoA => biotin (M00123)
